Glycolysis in Streptococcus equinus ATCC 700338

Class: Carbohydrate degradation. Proteins placed by automatic annotation (unreviewed entries).

Sub-pathway: D-glyceraldehyde 3-phosphate and glycerone phosphate from D-glucose
Step 2 of 4: glucose-6-phosphate isomerase (EC 5.3.1.9). Genes: pgi (HMPREF9319_1915, E0PGL1)
  alpha-D-glucose 6-phosphate = beta-D-fructose 6-phosphate [RHEA:11816]
Step 3 of 4: 6-phosphofructokinase (EC 2.7.1.11). Genes: pfkA (HMPREF9319_0850, E0PDC7)
  beta-D-fructose 6-phosphate + ATP = beta-D-fructose 1,6-bisphosphate + ADP + H(+) [RHEA:16109]

Sub-pathway: D-glyceraldehyde 3-phosphate from glycerone phosphate
Step 1 of 1: triose-phosphate isomerase (EC 5.3.1.1). Genes: tpiA (HMPREF9319_1388, E0PEW5)
  D-glyceraldehyde 3-phosphate = dihydroxyacetone phosphate [RHEA:18585]

Sub-pathway: pyruvate from D-glyceraldehyde 3-phosphate
Step 2 of 5: phosphoglycerate kinase (EC 2.7.2.3). Genes: pgk (HMPREF9319_1811, E0PG38)
  (2R)-3-phosphoglycerate + ATP = (2R)-3-phospho-glyceroyl phosphate + ADP [RHEA:14801]
Step 3 of 5: phosphoglycerate mutase (2,3-diphosphoglycerate-dependent) (EC 5.4.2.11); phosphoglycerate mutase (2,3-diphosphoglycerate-independent) (EC 5.4.2.12). Genes: gpmA (HMPREF9319_0496, E0PCC3)
  (2R)-2-phosphoglycerate = (2R)-3-phosphoglycerate [RHEA:15901]
Step 4 of 5: phosphopyruvate hydratase (EC 4.2.1.11). Genes: eno (HMPREF9319_1338, E0PER5)
  (2R)-2-phosphoglycerate = phosphoenolpyruvate + H2O [RHEA:10164]
Step 5 of 5: pyruvate kinase (EC 2.7.1.40). Genes: pyk (HMPREF9319_0851, E0PDC8)
  pyruvate + ATP = phosphoenolpyruvate + ADP + H(+) [RHEA:18157]
